Glycerophospholipid metabolism - Desulfitobacterium dichloroeliminans
KEGG pathway ddl00564
Organism: Desulfitobacterium dichloroeliminans (Prokaryotes > Bacteria > Clostridia > Desulfitobacterium)
Projected from a reference pathway through KEGG orthologs, so not all of it need apply to this organism.
Class: Metabolism > Lipid metabolism

[Phosphatidylethanolamine (PE) biosynthesis, PA => PS => PE (module M00093, complete in this genome)]
Step 1: Phosphatidate => CDP-diacylglycerol. CTP + Phosphatidate <=> Diphosphate + CDP-diacylglycerol (R01799, EC 2.7.7.41). Catalysed by phosphatidate cytidylyltransferase: Desdi_2592.
Step 2: CDP-diacylglycerol => Phosphatidylserine. CDP-diacylglycerol + L-Serine <=> CMP + Phosphatidylserine (R01800, EC 2.7.8.8). Catalysed by CDP-diacylglycerol---serine O-phosphatidyltransferase: Desdi_2107.
Step 3: Phosphatidylserine => Phosphatidylethanolamine. Phosphatidylserine <=> Phosphatidylethanolamine + CO2 (R02055, EC 4.1.1.65). Catalysed by phosphatidylserine decarboxylase: Desdi_2462.

[Further reactions]
  1,2-Diacyl-sn-glycerol => Phosphatidate. ATP + 1,2-Diacyl-sn-glycerol <=> ADP + Phosphatidate (R02240, EC 2.7.1.107). Catalysed by diacylglycerol kinase (ATP): Desdi_2991.
  sn-Glycerol 3-phosphate <=> Glycerone phosphate. sn-Glycerol 3-phosphate + NAD+ <=> Glycerone phosphate + NADH + H+ (R00842, EC 1.1.1.94). Catalysed by glycerol-3-phosphate dehydrogenase (NAD(P)+): Desdi_2334.
  1-Acyl-sn-glycerol 3-phosphate => Phosphatidate. Phosphatidate + CoA <=> 1-Acyl-sn-glycerol 3-phosphate + Acyl-CoA (R02241, EC 2.3.1.51). Catalysed by 1-acyl-sn-glycerol-3-phosphate acyltransferase: Desdi_2341.
  sn-Glycerol 3-phosphate <=> Glycerone phosphate. sn-Glycerol 3-phosphate + NADP+ <=> Glycerone phosphate + NADPH + H+ (R00844, EC 1.1.1.94). Catalysed by glycerol-3-phosphate dehydrogenase (NAD(P)+): Desdi_2334.
  sn-Glycerol 3-phosphate => 1-Acyl-sn-glycerol 3-phosphate. Acyl phosphate + sn-Glycerol 3-phosphate <=> 1-Acyl-sn-glycerol 3-phosphate + Orthophosphate (R12241, EC 2.3.1.275). Catalysed by acyl phosphate:glycerol-3-phosphate acyltransferase: Desdi_2335.
  CDP-diacylglycerol => Phosphatidylglycerophosphate. CDP-diacylglycerol + sn-Glycerol 3-phosphate <=> CMP + Phosphatidylglycerophosphate (R01801, EC 2.7.8.5). Catalysed by CDP-diacylglycerol---glycerol-3-phosphate 3-phosphatidyltransferase: Desdi_2181.
  Phosphatidylglycerophosphate => Phosphatidylglycerol. Phosphatidylglycerophosphate + H2O <=> Phosphatidylglycerol + Orthophosphate (R02029, EC 3.1.3.27). Catalysed by phosphatidylglycerophosphatase: Desdi_2461.
  Phosphatidylglycerol => Cardiolipin. 2 Phosphatidylglycerol <=> Cardiolipin + Glycerol (R07390, EC 2.7.8.-). Catalysed by cardiolipin synthase A/B: Desdi_1015, Desdi_1956, Desdi_2063.

[Modules complete in this genome]
  Phosphatidylethanolamine (PE) biosynthesis, PA => PS => PE (M00093)
